Organism: Paucibacter KCTC 42545, genome GCF_001477625.1 (Betaproteobacteria); 4 of 7 orthologous groups of one pathway present.

- Dcd, dCTP deaminase (COG0717; EC 3.5.4.13): AT984_RS05065 (WP_058719162.1, 189 aa)
  dCTP + H2O + H(+) = dUTP + NH4(+)
- Dut, dUTP pyrophosphatase (dUTPase) (COG0756; EC 3.6.1.23): AT984_RS10035 (WP_058719977.1, 152 aa)
  dUTP + H2O = dUMP + diphosphate + H(+)
- ThyA, Thymidylate synthase (COG0207; EC 2.1.1.45): AT984_RS08550 (WP_058719733.1, 281 aa)
  dUMP + (6R)-5,10-methylene-5,6,7,8-tetrahydrofolate = 7,8-dihydrofolate + dTMP
- Tmk, Thymidylate kinase (COG0125; EC 2.7.4.9): AT984_RS08385 (WP_058719708.1, 205 aa)
  dTMP + ATP = dTDP + ADP
Not found in this genome: NrdD (COG1328), Dut2 (COG4508), ThyX (COG1351)

Pathway or system: Thymidylate biosynthesis.
